UDP-alpha-D-glucuronate biosynthesis in Empedobacter falsenii

Class: Nucleotide-sugar biosynthesis. Proteins placed by automatic annotation (unreviewed entries).

Sub-pathway: UDP-alpha-D-glucuronate from UDP-alpha-D-glucose
Step 1 of 1: UDP-glucose 6-dehydrogenase (EC 1.1.1.22). Genes: FH779_01720 (A0A7H9DPD0)
  UDP-alpha-D-glucose + 2 NAD(+) + H2O = UDP-alpha-D-glucuronate + 2 NADH + 3 H(+) [RHEA:23596]
